Pathway: Integrated stress response (ISR) signaling pathway - Prevotella melaninogenica
KEGG pathway pmz04156
Organism: Prevotella melaninogenica (Prokaryotes > Bacteria > Bacteroidota > Prevotella)
Projected from a reference pathway through KEGG orthologs, so not all of it need apply to this organism.
Class: Cellular Processes > Cell growth and death

## Genes
  HMPREF0659_A6766: ATPase/histidine kinase/DNA gyrase B/HSP90 domain protein [K04079]
  HMPREF0659_A5399: tRNA-Met [K14230]
  HMPREF0659_A7197: tRNA-Met [K14230]
  HMPREF0659_A7208: tRNA-Met [K14230]
  dnaK (HMPREF0659_A6134): chaperone protein DnaK [K04043]
  groL (HMPREF0659_A5860): chaperonin GroL [K04077; EC 5.6.1.7]
